# Cytoskeleton organisation > microtubular network > Kinesin microtubule-based motor protein activities > motor protein (Kinesin-U)

Organism: Setaria italica
Source: MapMan bin assignment (PLAZA 5.0)

Genes assigned to this bin (2):
- Seita.9G536800
- Seita.4G026500

Identifier: 20.1.3.13
Parent bin: Cytoskeleton organisation > microtubular network > Kinesin microtubule-based motor protein activities
